Upstream protein: Cdh1
Organism: Mus musculus (translated from human by orthology)
Modification: phosphorylation
Evidence: text mining, prediction, high-throughput screens or automatic expansion of pathway diagrams; not curated as such by hand; the effect may be indirect

Proteins and sites reported downstream:
1. Ctnnb1: Ser45 [REACH; PMID 21152425]; Ser473 [REACH; PMID 21855541]; Tyr654 [Sparser; PMID 27177845]
2. Ctnnd1: Ser268 [REACH; PMID 16935280]; Ser288 [REACH; PMID 16935280]; Thr310 [REACH; PMID 16935280]
3. Mapk1: Thr183 [NCI-PID; PMID 11432864, 12110689, 15509650, 21493899, 22569333]; Tyr185 [NCI-PID; PMID 11432864, 12110689, 15509650, 21493899, 22569333]
4. Mapk3: Thr203 [NCI-PID; PMID 11432864, 12110689, 15509650, 21493899, 22569333]; Tyr205 [NCI-PID; PMID 11432864, 12110689, 15509650, 21493899, 22569333]
5. Vim: Ser39 [REACH; PMID 29781749]